Reactions with no subsystem in Lacinutrix himadriensis E4 9a
Subsystem of EMBL GEMs Lacinutrix himadriensis E4 9a, a genome-scale metabolic model of Lacinutrix himadriensis E4 9a. It holds 22 reactions and 16 genes.

- NAD+ + 1-Propanol <-> H+ + NADH + Propanal in the cytosol. Alcohol dehydrogenase (propanol) (EC 1.1.1.202), encoded by WP_083478345.1.
- Arsenate + Reduced thioredoxin -> Arsenite + H2O + Oxidized thioredoxin in the cytosol. Arsenate reductase (thioredoxin) (EC 1.20.4.4), encoded by WP_055443186.1.
- 4-Carboxymuconolactone -> CO2 + H+ + 5-Oxo-4,5-dihydrofuran-2-acetate in the cytosol. 4 carboxymuconolactone decarboxylase (EC 4.1.1.44), encoded by WP_055445318.1.
- 2 S-Adenosyl-L-methionine + Coproporphyrinogen III + 2 NADPH + 2 Ferredoxin (oxidized form 4:2) -> 2 CO2 + 2 5'-Deoxyadenosine + 2 H+ + 2 L-Methionine + 2 NADP+ + Protoporphyrinogen IX + 2 Ferredoxin (reduced form 4:2) in the cytosol. Oxygen Independent coproporphyrinogen-III oxidase, encoded by WP_083478223.1.
- 0.000215957 10-Formyltetrahydrofolate + 0.497466 L-Alanine + 0.000215957 S-Adenosyl-L-methionine + 0.286451 L-Arginine + 0.233442 L-Asparagine + 0.233442 L-Aspartate + 52.4155 ATP + 0.00504062 Calcium + 0.00504062 Chloride + 0.000557809 CoA + 9.68419e-05 Co2+ + 0.129292 CTP + 0.000686609 Cu2+ + 0.0886878 L-Cysteine + 0.0253397 DATP + 0.0261638 DCTP + 0.0261638 DGTP + 0.0253397 DTTP + 0.000215957 FAD + 0.00650293 Fe2+ + 0.00756142 Fe3+ + 0.254849 L-Glutamine + 0.254849 L-Glutamate + 0.59329 Glycine + 0.208303 GTP + 47.0666 H2O + 0.0917461 L-Histidine + 0.281354 L-Isoleucine + 0.189029 Potassium + 0.436303 L-Leucine + 0.332324 L-Lysine + 0.148832 L-Methionine + 0.00840103 Magnesium + 0.000215957 5,10-Methylenetetrahydrofolate + 0.000669178 Mn2+ + 9.68419e-05 Menaquinol 8 + 0.00177318 NAD+ + 0.000432883 NADP+ + 0.179414 L-Phenylalanine + 0.214074 L-Proline + 0.000215957 Pyridoxal 5'-phosphate + 0.000215957 Riboflavin + 0.208977 L-Serine + 0.004201 Sulfate + 0.000215957 5,6,7,8-Tetrahydrofolate + 0.000215957 Thiamine diphosphate + 0.245675 L-Threonine + 0.0550478 L-Tryptophan + 0.133541 L-Tyrosine + 0.0968419 Undecaprenyl-diphospho-N-acetylmuramoyl-(N-acetylglucosamine)-L-ala-D-glu-meso-2,6-diaminopimeloyl-D-ala-D-ala + 0.139553 UTP + 0.409798 L-Valine + 0.000330231 Zinc -> 52.2462 ADP + 52.2462 H+ + 52.242 Phosphate + 0.749462 Diphosphate in the cytosol. Biomass reaction, no gene assigned.
- O-Acetyl-L-serine + Thiosulfate -> Acetate + S-Sulfo-L-cysteine in the cytosol. CYSS2 (EC 2.5.1.47), encoded by WP_055443620.1.
- L-Glutamate + Mercaptopyruvate -> 2-Oxoglutarate + L-Cysteine in the cytosol. Cysteine transaminase irreversible (EC 2.6.1.3), encoded by WP_055442932.1.
- L-Homocysteine + L-Serine -> H2O + L Cystathionine in the cytosol. Cystathionine b synthase, no gene assigned.
- H2O + L Cystathionine -> 2-Oxobutanoate + L-Cysteine + Ammonium in the cytosol. Cystathionine g lyase, encoded by WP_055444277.1.
- (S)-3-Hydroxydodecanoyl-CoA <-> H2O + Trans Dodec 2 enoyl CoA in the cytosol. 3 hydroxyacyl CoA dehydratase  3 hydroxydodecanoyl CoA, no gene assigned.
- Oxidized glutathione + 2 H2O <-> 2 Reduced glutathione + Hydrogen peroxide in the extracellular space. Glutathione peroxidase, encoded by WP_055442252.1.
- Acetoacetyl-CoA + H+ + NADH <-> NAD+ + S 3 Hydroxybutyryl CoA in the cytosol. 3 hydroxyacyl CoA dehydrogenase  acetoacetyl CoA, encoded by WP_055442373.1 or WP_055443512.1.
- S 3 Hydroxybutyryl CoA <-> Crotonoyl-CoA + H2O in the cytosol. 3 hydroxyacyl CoA dehydratase  3 hydroxybutanoyl CoA, no gene assigned.
- 5-Formamido-1-(5-phospho-D-ribosyl)imidazole-4-carboxamide -> H2O + IMP in the cytosol. IMP cyclohydrolase (EC 3.5.4.10), encoded by WP_055444399.1.
- (S)-2-Acetolactate + H+ + NADPH -> (R)-2,3-Dihydroxy-3-methylbutanoate + NADP+ in the cytosol. Acetohydroxy acid isomeroreductase (EC 1.1.1.86), encoded by WP_055443649.1.
- 3-Oxotetradecanoyl-CoA + CoA -> Acetyl-CoA + Dodecanoyl-CoA (n-C12:0CoA) in the cytosol. 3-ketoacyl-CoA thiolase (EC 2.3.1.9), no gene assigned.
- Acetoacetyl-CoA + Acetyl-CoA + H2O -> CoA + H+ + Hydroxymethylglutaryl CoA in the cytosol. Hydroxymethylglutaryl CoA synthase (ir) (EC 2.3.3.10), no gene assigned.
- 2 H+ + 2 NADPH + Hydroxymethylglutaryl CoA -> CoA + 2 NADP+ + R Mevalonate in the cytosol. Hydroxymethylglutaryl CoA reductase (ir) (EC 1.1.1.34), encoded by WP_055442571.1.
- CTP + 3-Deoxy-D-manno-2-octulosonate -> CMP-3-deoxy-D-manno-octulosonate + Diphosphate in the cytosol. KDOCT (EC 2.7.7.38), no gene assigned.
- Nicotinate D-ribonucleotide + Diphosphate <-> H+ + Nicotinate + 5-Phospho-alpha-D-ribose 1-diphosphate in the cytosol. Nicotinate phosphoribosyltransferase, encoded by WP_055443281.1.
- 3-Phospho-D-glyceroyl phosphate + ADP <-> 3-Phospho-D-glycerate + ATP in the cytosol. Phosphoglycerate kinase, encoded by WP_055444125.1.
- 3-Phospho-D-glycerate <-> D-Glycerate 2-phosphate in the cytosol. Phosphoglycerate mutase (EC 5.4.2.12), encoded by WP_055445074.1.